Pathway: Pentose phosphate pathway - Scandinavium goeteborgense
KEGG pathway sgoe00030
Organism: Scandinavium goeteborgense (Prokaryotes > Bacteria > Enterobacteria > Scandinavium)
Derived from the reference map by orthology, which does not show that the pathway is active here.
Class: Metabolism > Carbohydrate metabolism

## Pentose phosphate pathway (Pentose phosphate cycle) (module M00004, complete in this genome)
1. beta-D-Glucose 6-phosphate => D-Glucono-1,5-lactone 6-phosphate. beta-D-Glucose 6-phosphate + NADP+ <=> D-Glucono-1,5-lactone 6-phosphate + NADPH + H+ (R02736, EC 1.1.1.363, 1.1.1.49). Catalysed by glucose-6-phosphate 1-dehydrogenase: zwf (A8O29_009240). Alternatively: beta-D-Glucose 6-phosphate + NAD+ <=> D-Glucono-1,5-lactone 6-phosphate + NADH + H+ (R10907, EC 1.1.1.363). Catalysed by glucose-6-phosphate 1-dehydrogenase: zwf.
2. D-Glucono-1,5-lactone 6-phosphate => 6-Phospho-D-gluconate. D-Glucono-1,5-lactone 6-phosphate + H2O <=> 6-Phospho-D-gluconate (R02035, EC 3.1.1.31). Catalysed by 6-phosphogluconolactonase: pgl (A8O29_015840), A8O29_020105.
3. 6-Phospho-D-gluconate => D-Ribulose 5-phosphate. 6-Phospho-D-gluconate + NADP+ <=> D-Ribulose 5-phosphate + CO2 + NADPH + H+ (R01528, EC 1.1.1.44). Catalysed by 6-phosphogluconate dehydrogenase: gndA (A8O29_008160). Alternatively: 6-Phospho-D-gluconate + NAD+ <=> D-Ribulose 5-phosphate + CO2 + NADH + H+ (R10221, EC 1.1.1.343). Catalysed by 6-phosphogluconate dehydrogenase: gndA.
4. D-Ribulose 5-phosphate <=> D-Xylulose 5-phosphate (R01529, EC 5.1.3.1). Catalysed by ribulose-phosphate 3-epimerase: rpe (A8O29_002275).
5. From the product of step 3: D-Ribulose 5-phosphate <=> D-Ribose 5-phosphate. D-Ribose 5-phosphate <=> D-Ribulose 5-phosphate (R01056, EC 5.3.1.6). Catalysed by ribose 5-phosphate isomerase A: rpiA (A8O29_004405).
6. D-Ribose 5-phosphate + D-Xylulose 5-phosphate <=> Sedoheptulose 7-phosphate + D-Glyceraldehyde 3-phosphate. Sedoheptulose 7-phosphate + D-Glyceraldehyde 3-phosphate <=> D-Ribose 5-phosphate + D-Xylulose 5-phosphate (R01641, EC 2.2.1.1). Catalysed by transketolase: tkt (A8O29_004360), tkt (A8O29_006480).
7. Sedoheptulose 7-phosphate + D-Glyceraldehyde 3-phosphate <=> D-Erythrose 4-phosphate + D-Fructose 6-phosphate (R08575, EC 2.2.1.2). Catalysed by transaldolase: tal (A8O29_019505), tal (A8O29_006485).
8. D-Erythrose 4-phosphate + D-Xylulose 5-phosphate <=> D-Fructose 6-phosphate + D-Glyceraldehyde 3-phosphate. D-Fructose 6-phosphate + D-Glyceraldehyde 3-phosphate <=> D-Erythrose 4-phosphate + D-Xylulose 5-phosphate (R01067, EC 2.2.1.1). Catalysed by transketolase: tkt.
9. D-Fructose 6-phosphate <=> alpha-D-Glucose 6-phosphate. alpha-D-Glucose 6-phosphate <=> D-Fructose 6-phosphate (R13199, EC 5.3.1.9). Catalysed by glucose-6-phosphate isomerase: pgi (A8O29_021170).
10. alpha-D-Glucose 6-phosphate <=> beta-D-Glucose 6-phosphate (R02739, EC 5.3.1.9). Catalysed by glucose-6-phosphate isomerase: pgi.

## Entner-Doudoroff pathway, glucose-6P => glyceraldehyde-3P + pyruvate (module M00008, complete in this genome)
1. beta-D-Glucose 6-phosphate => D-Glucono-1,5-lactone 6-phosphate. Reaction R02736 (zwf), as in step 1 of module M00004.
2. D-Glucono-1,5-lactone 6-phosphate => 6-Phospho-D-gluconate. Reaction R02035 (pgl, A8O29_020105), as in step 2 of module M00004.
3. 6-Phospho-D-gluconate => 2-Dehydro-3-deoxy-6-phospho-D-gluconate. 6-Phospho-D-gluconate <=> 2-Dehydro-3-deoxy-6-phospho-D-gluconate + H2O (R02036, EC 4.2.1.12). Catalysed by phosphogluconate dehydratase: edd (A8O29_009245).
4. 2-Dehydro-3-deoxy-6-phospho-D-gluconate <=> D-Glyceraldehyde 3-phosphate + Pyruvate (R05605, EC 4.1.2.14). Catalysed by 2-dehydro-3-deoxyphosphogluconate aldolase / (4S)-4-hydroxy-2-oxoglutarate aldolase: A8O29_009250.

## Formaldehyde assimilation, ribulose monophosphate pathway (module M00345, partly present)
1. D-Ribulose 5-phosphate + Formaldehyde <=> D-arabino-Hex-3-ulose 6-phosphate. Reaction R05338. No gene is listed for this step.
2. D-arabino-Hex-3-ulose 6-phosphate <=> D-Fructose 6-phosphate. Reaction R05339. No gene is listed for this step.
3. D-Fructose 6-phosphate => D-Fructose 1,6-bisphosphate. ATP + D-Fructose 6-phosphate <=> ADP + D-Fructose 1,6-bisphosphate (R00756, EC 2.7.1.11). Catalysed by 6-phosphofructokinase 1: pfkA (A8O29_022060); 6-phosphofructokinase 2: pfkB (A8O29_010095).
4. D-Fructose 1,6-bisphosphate <=> D-Glyceraldehyde 3-phosphate. D-Fructose 1,6-bisphosphate <=> Glycerone phosphate + D-Glyceraldehyde 3-phosphate (R01068, EC 4.1.2.13). Catalysed by fructose-bisphosphate aldolase, class II: A8O29_020905, fbaA (A8O29_004375); fructose-bisphosphate aldolase, class I: fbaB (A8O29_007830).

## Further reactions
- D-Ribose 5-phosphate <=> 5-Phospho-alpha-D-ribose 1-diphosphate. ATP + D-Ribose 5-phosphate <=> AMP + 5-Phospho-alpha-D-ribose 1-diphosphate (R01049, EC 2.7.6.1). Catalysed by ribose-phosphate pyrophosphokinase: prs (A8O29_009840).
- 2-Dehydro-3-deoxy-D-gluconate => 2-Dehydro-3-deoxy-6-phospho-D-gluconate. ATP + 2-Dehydro-3-deoxy-D-gluconate <=> ADP + 2-Dehydro-3-deoxy-6-phospho-D-gluconate (R01541, EC 2.7.1.45). Catalysed by 2-dehydro-3-deoxygluconokinase: A8O29_001465, A8O29_001615.
- D-Fructose 1,6-bisphosphate => D-Fructose 6-phosphate. D-Fructose 1,6-bisphosphate + H2O <=> D-Fructose 6-phosphate + Orthophosphate (R00762, EC 3.1.3.11). Catalysed by fructose-1,6-bisphosphatase II: glpX (A8O29_001000); fructose-1,6-bisphosphatase I: fbp (A8O29_020170).
- alpha-D-Glucose 6-phosphate <=> beta-D-Fructose 6-phosphate (R02740, EC 5.3.1.9). Catalysed by glucose-6-phosphate isomerase: pgi.
- D-Gluconic acid => 6-Phospho-D-gluconate. ATP + D-Gluconic acid <=> ADP + 6-Phospho-D-gluconate (R01737, EC 2.7.1.12). Catalysed by gluconokinase: gntK (A8O29_002045).
- D-Gluconic acid <=> 2-Keto-D-gluconic acid. D-Gluconic acid + NADP+ <=> 2-Keto-D-gluconic acid + NADPH + H+ (R01739, EC 1.1.1.215). Catalysed by glyoxylate/hydroxypyruvate/2-ketogluconate reductase: ghrB (A8O29_001455).
- D-Ribose <=> D-Ribose 5-phosphate. ATP + D-Ribose <=> ADP + D-Ribose 5-phosphate (R01051, EC 2.7.1.15). Catalysed by ribokinase: rbsK (A8O29_022370).
- alpha-D-Ribose 1-phosphate <=> D-Ribose 5-phosphate (R01057, EC 5.4.2.2, 5.4.2.7). Catalysed by phosphoglucomutase: pgm (A8O29_016145); phosphopentomutase: deoB (A8O29_019625).
- 2-Deoxy-D-ribose 1-phosphate <=> 2-Deoxy-D-ribose 5-phosphate (R02749, EC 5.4.2.7). Catalysed by phosphopentomutase: deoB.
- 2-Deoxy-D-ribose 5-phosphate <=> D-Glyceraldehyde 3-phosphate. 2-Deoxy-D-ribose 5-phosphate <=> D-Glyceraldehyde 3-phosphate + Acetaldehyde (R01066, EC 4.1.2.4). Catalysed by deoxyribose-phosphate aldolase: deoC (A8O29_019635).
- Deoxyribose <=> 2-Deoxy-D-ribose 5-phosphate. 2-Deoxy-D-ribose 5-phosphate + ADP <=> Deoxyribose + ATP (R02750, EC 2.7.1.15). Catalysed by ribokinase: rbsK.
- D-Glucose => D-Glucono-1,5-lactone. D-Glucose + Ubiquinone <=> D-Glucono-1,5-lactone + Ubiquinol (R06620, EC 1.1.5.2). Catalysed by quinoprotein glucose dehydrogenase: A8O29_018930.
- D-Ribose 1,5-bisphosphate => 5-Phospho-alpha-D-ribose 1-diphosphate. D-Ribose 1,5-bisphosphate + ATP <=> 5-Phospho-alpha-D-ribose 1-diphosphate + ADP (R06836, EC 2.7.4.23). Catalysed by ribose 1,5-bisphosphokinase: phnN (A8O29_020825).

## Modules complete in this genome
- Glucuronate degradation, glucuronate => pyruvate + glyceraldehyde-3P (M00061)
- Pentose phosphate pathway (Pentose phosphate cycle) (M00004)
- PRPP biosynthesis, ribose-5P => PRPP (M00005)
- Pentose phosphate pathway, oxidative phase, glucose-6P => ribulose-5P (M00006)
- Pentose phosphate pathway, non-oxidative phase, fructose-6P => ribose-5P (M00007)
- Entner-Doudoroff pathway, glucose-6P => glyceraldehyde-3P + pyruvate (M00008)
- Galacturonate degradation, bacteria, galacturonate => pyruvate + glyceraldehyde-3P (M00631)
